Cholesterol biosynthesis in Atlantisia rogersi

Class: Steroid biosynthesis. Proteins placed by automatic annotation (unreviewed entries).

Member: Delta(14)-sterol reductase (EC 1.3.1.70). Genes: Lbr (ATLROG_R06347, A0A7L3WHB4)
  4,4-dimethyl-5alpha-cholesta-8,24-dien-3beta-ol + NADP(+) = 4,4-dimethyl-5alpha-cholesta-8,14,24-trien-3beta-ol + NADPH + H(+) [RHEA:18561]
  5alpha-cholest-8,14-dien-3beta-ol + NADPH + H(+) = 5alpha-cholest-8-en-3beta-ol + NADP(+) [RHEA:46456]
  4,4-dimethyl-8,14-cholestadien-3beta-ol + NADPH + H(+) = 4,4-dimethyl-5alpha-cholest-8-en-3beta-ol + NADP(+) [RHEA:46812]
Member: 7-dehydrocholesterol reductase (EC 1.3.1.21). Genes: Dhcr7 (ATLROG_R13194, A0A7L3W527)
  cholesterol + NADP(+) = 7-dehydrocholesterol + NADPH + H(+) [RHEA:23984]
  7-dehydrodesmosterol + NADPH + H(+) = desmosterol + NADP(+) [RHEA:46740]
